Benzoate degradation - Cyclobacterium marinum
KEGG pathway cmr00362
Organism: Cyclobacterium marinum (Prokaryotes > Bacteria > Bacteroidota > Cyclobacterium)
Derived from the reference map by orthology, which does not show that the pathway is active here.
Class: Metabolism > Xenobiotics biodegradation and metabolism

## Reactions
- Cyclohexane-1-carboxylate => trans-4-Hydroxycyclohexanecarboxylate. Cyclohexane-1-carboxylate + 2 Reduced ferredoxin + Oxygen + 2 H+ <=> trans-4-Hydroxycyclohexanecarboxylate + 2 Oxidized ferredoxin + H2O (R13327, EC 1.14.15.40). Catalysed by ferredoxin, 2Fe-2S: Cycma_3225.
- 3-Oxoadipyl-CoA => Succinyl-CoA + Acetyl-CoA. Succinyl-CoA + Acetyl-CoA <=> CoA + 3-Oxoadipyl-CoA (R00829, EC 2.3.1.16). Catalysed by acetyl-CoA acyltransferase: Cycma_1807.
- 3-Hydroxypimeloyl-CoA => 3-Oxopimeloyl-CoA. 3-Hydroxypimeloyl-CoA + NAD+ <=> 3-Oxopimeloyl-CoA + NADH + H+ (R05305, EC 1.1.1.35). Catalysed by 3-hydroxyacyl-CoA dehydrogenase: Cycma_1806.
- 3-Oxopimeloyl-CoA => Glutaryl-CoA. 3-Oxopimeloyl-CoA + CoA <=> Glutaryl-CoA + Acetyl-CoA (R05586, EC 2.3.1.16). Catalysed by acetyl-CoA acyltransferase: Cycma_1807.
- (S)-3-Hydroxybutanoyl-CoA => Acetoacetyl-CoA. (S)-3-Hydroxybutanoyl-CoA + NADP+ <=> Acetoacetyl-CoA + NADPH + H+ (R01976, EC 1.1.1.157). Catalysed by 3-hydroxybutyryl-CoA dehydrogenase: Cycma_0132, Cycma_4052.
- Acetoacetyl-CoA => Acetyl-CoA. 2 Acetyl-CoA <=> CoA + Acetoacetyl-CoA (R00238, EC 2.3.1.16, 2.3.1.9). Catalysed by acetyl-CoA C-acetyltransferase: Cycma_2693; acetyl-CoA acyltransferase: Cycma_1807.
